Organism: Rattus norvegicus (translated from human by orthology)
Evidence: text mining, prediction, high-throughput screens or automatic expansion of pathway diagrams; not curated as such by hand

Text-mined or predicted regulation:
- Tal1 regulates transcription of [this gene product] [PAZAR, DoRothEA confidence D; PMID 21795385]
- Transcription factors without a cited paper, each regulates transcription of [this gene product]: Egr1, Esr1, Foxa1, Tfap2c [PAZAR, DoRothEA confidence D]

Target: Erich3
Identifier: A0A8I6G9B4